# Fluorobenzoate degradation - Paraburkholderia phymatum
KEGG pathway bph00364
Organism: Paraburkholderia phymatum (Prokaryotes > Bacteria > Betaproteobacteria > Paraburkholderia)
Derived from the reference map by orthology, which does not show that the pathway is active here.
Class: Metabolism > Xenobiotics biodegradation and metabolism

Reactions
* 2-Bromomaleylacetate => 2-Maleylacetate. 2-Bromomaleylacetate + NADH + H+ <=> 2-Maleylacetate + NAD+ + Bromide (R07781, EC 1.3.1.32). Catalysed by maleylacetate reductase: Bphy_5623.
* 2-Fluorobenzoate => 2-Fluorocyclohexadiene-cis,cis-1,2-diol-1-carboxylate. 2-Fluorobenzoate + NADH + H+ + Oxygen <=> 2-Fluorocyclohexadiene-cis,cis-1,2-diol-1-carboxylate + NAD+ (R08100, EC 1.14.12.10). Catalysed by benzoate/toluate 1,2-dioxygenase subunit alpha: Bphy_5352; benzoate/toluate 1,2-dioxygenase subunit beta: Bphy_5351; benzoate/toluate 1,2-dioxygenase reductase component: Bphy_5350, Bphy_6093.
* 2-Fluorobenzoate => 6-Fluorocyclohexadiene-cis,cis-1,2-diol-1-carboxylate. 2-Fluorobenzoate + NADH + H+ + Oxygen <=> 6-Fluorocyclohexadiene-cis,cis-1,2-diol-1-carboxylate + NAD+ (R08101, EC 1.14.12.10). Catalysed by benzoate/toluate 1,2-dioxygenase subunit alpha: Bphy_5352; benzoate/toluate 1,2-dioxygenase subunit beta: Bphy_5351; benzoate/toluate 1,2-dioxygenase reductase component: Bphy_5350, Bphy_6093.
* 3-Fluorocatechol => 2-Fluoro-cis,cis-muconate. 3-Fluorocatechol + Oxygen <=> 2-Fluoro-cis,cis-muconate (R08114, EC 1.13.11.1). Catalysed by catechol 1,2-dioxygenase: Bphy_4028.
* 5-Fluoromuconolactone => 2-Maleylacetate. 5-Fluoromuconolactone + H2O <=> 2-Maleylacetate + Hydrofluoric acid (R08120, EC 3.1.1.45). Catalysed by carboxymethylenebutenolidase: Bphy_4061, Bphy_4421, Bphy_0111.
* 4-Fluorocatechol => 3-Fluoro-cis,cis-muconate. 4-Fluorocatechol + Oxygen <=> 3-Fluoro-cis,cis-muconate (R08115, EC 1.13.11.1). Catalysed by catechol 1,2-dioxygenase: Bphy_4028.
* 3-Fluoro-cis,cis-muconate <=> 4-Fluoromuconolactone (R08116, EC 5.5.1.1). Catalysed by muconate cycloisomerase: Bphy_4029.
* 4-Fluoromuconolactone => 2-Maleylacetate. 4-Fluoromuconolactone + H2O <=> 2-Maleylacetate + Hydrofluoric acid (R08121, EC 3.1.1.45). Catalysed by carboxymethylenebutenolidase: Bphy_4061, Bphy_4421, Bphy_0111.
* 3-Fluorobenzoate => 3-Fluorocyclohexadiene-cis,cis-1,2-diol-1-carboxylate. 3-Fluorobenzoate + NADH + Oxygen + H+ <=> 3-Fluorocyclohexadiene-cis,cis-1,2-diol-1-carboxylate + NAD+ (R08108, EC 1.14.12.10). Catalysed by benzoate/toluate 1,2-dioxygenase subunit alpha: Bphy_5352; benzoate/toluate 1,2-dioxygenase subunit beta: Bphy_5351; benzoate/toluate 1,2-dioxygenase reductase component: Bphy_5350, Bphy_6093.
* 3-Fluorocyclohexadiene-cis,cis-1,2-diol-1-carboxylate => 3-Fluorocatechol. 3-Fluorocyclohexadiene-cis,cis-1,2-diol-1-carboxylate + NAD+ <=> 3-Fluorocatechol + NADH + CO2 + H+ (R08111, EC 1.3.1.25). Catalysed by dihydroxycyclohexadiene carboxylate dehydrogenase: Bphy_5349.
* 3-Fluorobenzoate => 5-Fluorocyclohexadiene-cis,cis-1,2-diol-1-carboxylate. 3-Fluorobenzoate + NADH + H+ + Oxygen <=> 5-Fluorocyclohexadiene-cis,cis-1,2-diol-1-carboxylate + NAD+ (R08109, EC 1.14.12.10). Catalysed by benzoate/toluate 1,2-dioxygenase subunit alpha: Bphy_5352; benzoate/toluate 1,2-dioxygenase subunit beta: Bphy_5351; benzoate/toluate 1,2-dioxygenase reductase component: Bphy_5350, Bphy_6093.
* 5-Fluorocyclohexadiene-cis,cis-1,2-diol-1-carboxylate => 4-Fluorocatechol. 5-Fluorocyclohexadiene-cis,cis-1,2-diol-1-carboxylate + NAD+ <=> 4-Fluorocatechol + NADH + CO2 + H+ (R08112, EC 1.3.1.25). Catalysed by dihydroxycyclohexadiene carboxylate dehydrogenase: Bphy_5349.
* 4-Fluorobenzoate => 4-Fluorocyclohexadiene-cis,cis-1,2-diol-1-carboxylate. 4-Fluorobenzoate + NADH + H+ + Oxygen <=> 4-Fluorocyclohexadiene-cis,cis-1,2-diol-1-carboxylate + NAD+ (R08110, EC 1.14.12.10). Catalysed by benzoate/toluate 1,2-dioxygenase subunit alpha: Bphy_5352; benzoate/toluate 1,2-dioxygenase subunit beta: Bphy_5351; benzoate/toluate 1,2-dioxygenase reductase component: Bphy_5350, Bphy_6093.
* 4-Fluorocyclohexadiene-cis,cis-1,2-diol-1-carboxylate => 4-Fluorocatechol. 4-Fluorocyclohexadiene-cis,cis-1,2-diol-1-carboxylate + NAD+ <=> 4-Fluorocatechol + NADH + CO2 + H+ (R08113, EC 1.3.1.25). Catalysed by dihydroxycyclohexadiene carboxylate dehydrogenase: Bphy_5349.
